Organism: Fusarium tjaetaba. Proteins placed by automatic annotation (unreviewed entries).

Other members. Genes: FTJAE_13806 (A0A8H5QH36), FTJAE_3408 (A0A8H5S307)

Pathway: glycerol degradation via glycerol kinase pathway (polyol metabolism) in Fusarium tjaetaba.
